IMP biosynthesis via de novo pathway in Enterococcus cecorum DSM 20682 = ATCC 43198

Class: Purine metabolism. Proteins placed by automatic annotation (unreviewed entries).

Sub-pathway: IMP from 5-formamido-1-(5-phospho-D-ribosyl)imidazole-4-carboxamide
Step 1 of 1: IMP cyclohydrolase (EC 3.5.4.10); phosphoribosylaminoimidazolecarboxamide formyltransferase (EC 2.1.2.3). Genes: purH (OMO_00438, S1RNH3)
  IMP + H2O = 5-formamido-1-(5-phospho-D-ribosyl)imidazole-4-carboxamide [RHEA:18445]
  (6R)-10-formyltetrahydrofolate + 5-amino-1-(5-phospho-beta-D-ribosyl)imidazole-4-carboxamide = 5-formamido-1-(5-phospho-D-ribosyl)imidazole-4-carboxamide + (6S)-5,6,7,8-tetrahydrofolate [RHEA:22192]

Sub-pathway: N(1)-(5-phospho-D-ribosyl)glycinamide from 5-phospho-alpha-D-ribose 1-diphosphate
Step 1 of 2: amidophosphoribosyltransferase (EC 2.4.2.14). Genes: purF (OMO_00435, S1R5G9)
  5-phospho-beta-D-ribosylamine + L-glutamate + diphosphate = 5-phospho-alpha-D-ribose 1-diphosphate + L-glutamine + H2O [RHEA:14905]
Step 2 of 2: phosphoribosylamine--glycine ligase (EC 6.3.4.13). Genes: purD (OMO_00439, S1QYP1)
  5-phospho-beta-D-ribosylamine + glycine + ATP = N(1)-(5-phospho-beta-D-ribosyl)glycinamide + ADP + phosphate + H(+) [RHEA:17453]

Sub-pathway: N(2)-formyl-N(1)-(5-phospho-D-ribosyl)glycinamide from N(1)-(5-phospho-D-ribosyl)glycinamide (10-formyl THF route)
Step 1 of 1: phosphoribosylglycinamide formyltransferase 1 (EC 2.1.2.2). Genes: purN (OMO_00437, S1QWE3)
  N(1)-(5-phospho-beta-D-ribosyl)glycinamide + (6R)-10-formyltetrahydrofolate = N(2)-formyl-N(1)-(5-phospho-beta-D-ribosyl)glycinamide + (6S)-5,6,7,8-tetrahydrofolate + H(+) [RHEA:15053]

Sub-pathway: 5-amino-1-(5-phospho-D-ribosyl)imidazole from N(2)-formyl-N(1)-(5-phospho-D-ribosyl)glycinamide
Step 1 of 2: phosphoribosylformylglycinamidine synthase (EC 6.3.5.3). Genes: purS (OMO_00432, S1QWE0), purL (OMO_00434, S1QYN9)
  N(2)-formyl-N(1)-(5-phospho-beta-D-ribosyl)glycinamide + L-glutamine + ATP + H2O = 2-formamido-N(1)-(5-O-phospho-beta-D-ribosyl)acetamidine + L-glutamate + ADP + phosphate + H(+) [RHEA:17129]
Step 1 of 2: phosphoribosylformylglycinamidine synthase (EC 6.3.5.3); glutaminase (EC 3.5.1.2). Genes: purQ (OMO_00433, S1RNH0)
  N(2)-formyl-N(1)-(5-phospho-beta-D-ribosyl)glycinamide + L-glutamine + ATP + H2O = 2-formamido-N(1)-(5-O-phospho-beta-D-ribosyl)acetamidine + L-glutamate + ADP + phosphate + H(+) [RHEA:17129]
  L-glutamine + H2O = L-glutamate + NH4(+) [RHEA:15889]
Step 2 of 2: phosphoribosylformylglycinamidine cyclo-ligase (EC 6.3.3.1). Genes: purM (OMO_00436, S1RJF8)
  2-formamido-N(1)-(5-O-phospho-beta-D-ribosyl)acetamidine + ATP = 5-amino-1-(5-phospho-beta-D-ribosyl)imidazole + ADP + phosphate + H(+) [RHEA:23032]

Sub-pathway: 5-amino-1-(5-phospho-D-ribosyl)imidazole-4-carboxylate from 5-amino-1-(5-phospho-D-ribosyl)imidazole (N5-CAIR route)
Step 1 of 2: 5-(carboxyamino)imidazole ribonucleotide synthase (EC 6.3.4.18). Genes: purK (OMO_00429, S1QYN5)
  5-amino-1-(5-phospho-beta-D-ribosyl)imidazole + hydrogencarbonate + ATP = 5-carboxyamino-1-(5-phospho-D-ribosyl)imidazole + ADP + phosphate + 2 H(+) [RHEA:19317]
Step 2 of 2: 5-(carboxyamino)imidazole ribonucleotide mutase (EC 5.4.99.18). Genes: purE (OMO_00428, S1RNG7)
  5-carboxyamino-1-(5-phospho-D-ribosyl)imidazole + H(+) = 5-amino-1-(5-phospho-D-ribosyl)imidazole-4-carboxylate [RHEA:13193]

Sub-pathway: 5-amino-1-(5-phospho-D-ribosyl)imidazole-4-carboxamide from 5-amino-1-(5-phospho-D-ribosyl)imidazole-4-carboxylate
Step 1 of 2: phosphoribosylaminoimidazolesuccinocarboxamide synthase (EC 6.3.2.6). Genes: purC (OMO_00431, S1RJF3)
  5-amino-1-(5-phospho-D-ribosyl)imidazole-4-carboxylate + L-aspartate + ATP = (2S)-2-[5-amino-1-(5-phospho-beta-D-ribosyl)imidazole-4-carboxamido]succinate + ADP + phosphate + 2 H(+) [RHEA:22628]
Step 2 of 2: adenylosuccinate lyase (EC 4.3.2.2). Genes: OMO_00430 (S1R5G5)
  (2S)-2-[5-amino-1-(5-phospho-beta-D-ribosyl)imidazole-4-carboxamido]succinate = 5-amino-1-(5-phospho-beta-D-ribosyl)imidazole-4-carboxamide + fumarate [RHEA:23920]
  N(6)-(1,2-dicarboxyethyl)-AMP = fumarate + AMP [RHEA:16853]
